One subsystem of Vibrio-natriegens-ATCC_14048-LB (27410/27410-2020-group-project-group-7_vibrio-natriegens), a genome-scale metabolic model of Vibrio natriegens NBRC 15636 = ATCC 14048 = DSM 759: 6 reactions and 3 genes.
The model file names no subsystems; reactions are grouped by the subsystem or pathway that their identifiers have in BiGG, VMH, KEGG or MetaCyc, so a group may be only a fragment of its pathway.

reaction | equation | compartment | EC | gene rule | PMID
Acetyl CoA C acyltransferase  decanoyl CoA | Acetyl-CoA + Decanoyl CoA <=> 3-Oxododecanoyl-CoA + CoA | cytosol | 2.3.1.16 | - | -
Acetyl CoA C acyltransferase  dodecanoyl CoA | Acetyl-CoA + Dodecanoyl CoA n C120CoA <=> 3-Oxotetradecanoyl-CoA + CoA | cytosol | - | - | -
Acyl CoA dehydrogenase  2 methylbutnoyl CoA | O2 + 2 2-Methylbutanoyl-CoA => 2 H2O + 2 Trans-2-Methylbut-2-enoyl-CoA | cytosol | 1.3.99.2 | WP_020333787.1 | -
Acyl CoA dehydrogenase  decanoyl CoA | NAD+ + Decanoyl CoA <=> Trans-Dec-2-enoyl-CoA + H+ + NADH | cytosol | 1.1.1, 1.3.99.3 | WP_020336012.1 | -
Acyl CoA dehydrogenase  dodecanoyl CoA | NAD+ + Dodecanoyl CoA n C120CoA <=> H+ + NADH + Trans Dodec 2 enoyl CoA | cytosol | - | WP_020336012.1 | -
B-ketoacyl synthetase (n-C14:0) | Acetyl-CoA + 17 H+ + 6 Malonyl-CoA + 12 NADPH => 6 CO2 + 7 CoA + 5 H2O + 12 NADP+ + Tetradecanoate (n-C14:0) | cytosol | 2.3.1.41 | WP_020334842.1 | -

Subsystem: Lipids